A pathway in Rattus norvegicus.

How the pathway is wired:
- 1110002E22Rik (C2h4orf54) is linked to unknown function
- viral RNA stimulates Tlr9
- viral RNA stimulates Tlr8
- Ibtk -| Btk (PMID 11577348)
- Btk => Btk
- Btk stimulates Nfkb1 (PMID 17932028)
- Btk => Btk (stimulated by Tlr9, Tlr8; PMID 17932028)
- Cox4i2 drives transcription or translation of Cox4i2 (inhibited by Cxxc5; stimulated by RBPJ (Rbpjl2), Chchd2; PMID 23303788)
- EBNA2 stimulates RBPJ (Rbpjl2) (PMID 8016657, 9874765)
- RBPJ (Rbpjl2) binds Notch1 (PMID 10637481)
- L-tyrosyl-[protein] => O-phospho-L-tyrosyl-[protein] (catalysed by Btk)
- 2'-deoxyguanosine => 2'-deoxyguanosine0 5'-monophosphate(2−) (catalysed by Dguok; Rhea 19201)
- 2'-deoxyadenosine => 2'-deoxyadenosine 5'-monophosphate(2−) (catalysed by Dguok; Rhea 23452)
- Gtf2i => Gtf2i (catalysed by Btk; PMID 9012831)
- Bend6 -| RBPJ (Rbpjl2) (PMID 23571214)
- Estradiol binds Esr1
- Esr1 stimulates Sp1
- Sp1 stimulates Kcnn3
- Arhgap31 stimulates MAPK3 (PMID 16519628)
- Arhgap31 stimulates Mapk1 (PMID 16519628)
- Arhgap31 stimulates Cdc42 (PMID 16519628)
- Arhgap31 stimulates Rac1 (PMID 16519628)
- Dock6 stimulates Cdc42 (PMID 17196961)
- Dock6 stimulates Rac1 (PMID 17196961)
- Sbds:Efl1 complex binds 60S ribosomal subunit (PMID 17475909)
- Ca²⁺ is required for Kcnn3
- K⁺ -> K⁺ (catalysed by Kcnn3)
- Dll4 stimulates Notch4 (Gpsm3) (PMID 11134954, 20616313)
- Dll4 stimulates Notch1 (PMID 20616313)
- Eif6 binds 60S ribosomal subunit (cleaved by Sbds:Efl1 complex; PMID 21536732)
- Eogt stimulates Notch1 (PMID 33515675)
- Eogt is linked to Shcbp1 (PMID 33515675)
- Shcbp1 stimulates Notch1 (PMID 33515675)
- L-serine residue => 3-O-(N-acetyl-β-D-glucosaminyl)-L-seryl-[protein] (catalysed by Eogt; PMID 23671640)
- L-threonine residue => O-(N-acetyl-β-D-glucosaminyl)-L-threonine residue (catalysed by Eogt; PMID 23671640)
- UDP-N-acetyl-α-D-glucosamine => UDP (catalysed by Eogt; PMID 23671640)
- Cybc1 is required for Cyba (PMID 30361506)
- Cybc1 is required for Cybb (PMID 30361506)
- Cyba binds Nox3 (PMID 15824103)

Members (37): Cybb, Gpsm3, Dll4, Notch1, Btk, Shcbp1, Rbpjl2, Mapk1, Chchd2, Dock6, Esr1, Cxxc5, Cox4i2, Eif6, Nfkb1, Cdc42, Nox3, Arhgap31, Tlr9, Sp1, Eogt, Kcnn3, Bend6, C2h4orf54, Gtf2i, Tlr8, Sbds, Dguok, MAPK3, Ibtk, Cybc1, Ncf1, Ncf2, Ncf4, Efl1, Cyba, Rac1

Compounds: L-threonine residue, viral RNA, O-phospho-L-tyrosyl-[protein], 2'-deoxyguanosine, UDP, L-tyrosyl-[protein], O-(N-acetyl-β-D-glucosaminyl)-L-threonine residue, 3-O-(N-acetyl-β-D-glucosaminyl)-L-seryl-[protein], K⁺, Estradiol, 2'-deoxyguanosine0 5'-monophosphate(2−), L-serine residue, 2'-deoxyadenosine 5'-monophosphate(2−), UDP-N-acetyl-α-D-glucosamine, 2'-deoxyadenosine, Ca²⁺

Pathway name: Genetic causes of porto-sinusoidal vascular disease
Organism: Rattus norvegicus. WikiPathways WP5269.
This pathway was inferred from Homo sapiens pathway WP5269.gpml (WP5269_r140231) with a 97.0% conversion rate.
Classified as: disease pathway; X-linked agammaglobulinemia; chronic granulomatous disease; Adams-Oliver syndrome; portal hypertension

Porto sinusoidal vascular disease (PSVD), or formerly known as idiopathic portal vein hypertension (INCPH), is a condition with often unclear origin. There are currently three genes directly linked to this condition: C4orf54, a protein with unknown function, DGUOK, a desoxyguanosine kinase involved in purine metabolism, and KCNN3, a potassium channel regulated i.a. via estradiol. 
Additionally, some genetic syndromes show increased portal vein hypertension as one of their symptoms/phenotypes. These syndromes are X-linked agammaglobulinemia, Adams-Oliver syndrome, chronic granulomatous disease and Shwachmann syndrome.
X-linked agammaglobulinemia (XLA) is caused by mutations in BTK. BTK is involved in signal transduction from virus single stranded RNA recognition by toll like receptors (TLR8 and TLR9) to NFKB1 mediated gene expression as response. 
Adams-Oliver Syndrome can be caused by mutations in RBPJ, ARHGAP31, DOCK6, DLL4, EOGT and NOTCH1. Most of these genes are involved in the Notch pathway but there is also a link via RAC1 to the phagocyte NADPH oxidase complex (ComplexPortal). 
Mutations in some proteins of this complex (CYBA, NCF1, NCF2 or NCF4), or their chaperones (CYBC1) can cause chronic granulomatous disease.  Shwachmann syndrome is caused by mutations in SBDS or EFL1 which are both part of the pre-60S ribosomal subunit and are responsible for cleaving off the EIF6 protein for maturation to 60S ribosomal subunit.

Diagram labels: causative gene; 2. Genetic syndromes where portal vein hypertension is observed as phenotype; 1. Genes directly associated with PSVD/INCPH: - C4orf54 - DGUOK - KCNN3; X-linked agammaglobulinemia (XLA); Adams-Oliver syndrome; interaction in T-cells; cytoplasm; Shwachmann syndrome; translocation; Chronic granulomatous disease
Notes on components:
- 60S ribosomal subunit: Complex Portal ID
Literature for components:
- Dll4: PMID 15832360
- Notch1: PMID 15832360
- Btk: PMID 24741616
- RBPJ (Rbpjl2): PMID 15832360
- Dock6: PMID 15832360
- Arhgap31: PMID 15832360
- Eogt: PMID 15832360
- Kcnn3: PMID 26658685
- 1110002E22Rik (C2h4orf54): PMID 28792652
- Dguok: PMID 26874653
- Cybc1: PMID 18439425
- Ncf1: PMID 18439425
- Ncf2: PMID 18439425
- Ncf4: PMID 18439425
- Cyba: PMID 18439425
References:
- Pulvirenti F et al. (2014) Idiopathic non cirrhotic portal hypertension and spleno-portal axis abnormalities in patients with severe primary antibody deficiencies. J Immunol Res. PMID 24741616
- Doyle SL et al. (2007) Signaling by Toll-like receptors 8 and 9 requires Bruton's tyrosine kinase. J Biol Chem. PMID 17932028
- Arnadottir GA et al. (2018) A homozygous loss-of-function mutation leading to CYBC1 deficiency causes chronic granulomatous disease. Nat Commun. PMID 30361506
- Ueno N et al. (2005) The NADPH oxidase Nox3 constitutively produces superoxide in a p22phox-dependent manner: its regulation by oxidase organizers and activators. J Biol Chem. PMID 15824103
- Müller R et al. (2013) The EGF repeat-specific O-GlcNAc-transferase Eogt interacts with notch signaling and pyrimidine metabolism pathways in Drosophila. PLoS One. PMID 23671640
- Liu W et al. (2001) Direct inhibition of Bruton's tyrosine kinase by IBtk, a Btk-binding protein. Nat Immunol. PMID 11577348
- Tcherkezian J et al. (2006) The human orthologue of CdGAP is a phosphoprotein and a GTPase-activating protein for Cdc42 and Rac1 but not RhoA. Biol Cell. PMID 16519628
- Vilarinho S et al. (2016) Recurrent recessive mutation in deoxyguanosine kinase causes idiopathic noncirrhotic portal hypertension. Hepatology. PMID 26874653
- Callahan J et al. (2000) Intracellular forms of human NOTCH1 interact at distinctly different levels with RBP-jkappa in human B and T cells. Leukemia. PMID 10637481
- García-Márquez A et al. (2015) Defective Guanine Nucleotide Exchange in the Elongation Factor-like 1 (EFL1) GTPase by Mutations in the Shwachman-Diamond Syndrome Protein. J Biol Chem. PMID 25991726
- Brütsch R et al. (2010) Integrin cytoplasmic domain-associated protein-1 attenuates sprouting angiogenesis. Circ Res. PMID 20616313
- Ganapathi KA et al. (2007) The human Shwachman-Diamond syndrome protein, SBDS, associates with ribosomal RNA. Blood. PMID 17475909
- Henkel T et al. (1994) Mediation of Epstein-Barr virus EBNA2 transactivation by recombination signal-binding protein J kappa. Science. PMID 8016657
- Girard M et al. (2005) Adams-Oliver syndrome and hepatoportal sclerosis: occasional association or common mechanism? Am J Med Genet A. PMID 15832360
- Hsieh JJ et al. (1999) CIR, a corepressor linking the DNA binding factor CBF1 to the histone deacetylase complex. Proc Natl Acad Sci U S A. PMID 9874765
- Finch AJ et al. (2011) Uncoupling of GTP hydrolysis from eIF6 release on the ribosome causes Shwachman-Diamond syndrome. Genes Dev. PMID 21536732
- Yang C et al. (2021) SHCBP1 interacting with EOGT enhances O-GlcNAcylation of NOTCH1 and promotes the development of pancreatic cancer. Genomics. PMID 33515675
- Aras S et al. (2013) Oxygen-dependent expression of cytochrome c oxidase subunit 4-2 gene expression is mediated by transcription factors RBPJ, CXXC5 and CHCHD2. Nucleic Acids Res. PMID 23303788
- Dai Q et al. (2013) BEND6 is a nuclear antagonist of Notch signaling during self-renewal of neural stem cells. Development. PMID 23571214
- Koot BG et al. (2016) A de novo mutation in KCNN3 associated with autosomal dominant idiopathic non-cirrhotic portal hypertension. J Hepatol. PMID 26658685
- Yang W et al. (1997) BAP-135, a target for Bruton's tyrosine kinase in response to B cell receptor engagement. Proc Natl Acad Sci U S A. PMID 9012831
- Besmond C et al. (2018) Mutations in the novel gene FOPV are associated with familial autosomal dominant and non-familial obliterative portal venopathy. Liver Int. PMID 28792652
- Sith Siramolpiwat et al. (2016) Idiopathic non-cirrhotic portal hypertension Journal of Rare Diseases Research and Treatment. DOI 10.29245/2572-9411/2016/3.1038
- Feld JJ et al. (2008) Hepatic involvement and portal hypertension predict mortality in chronic granulomatous disease. Gastroenterology. PMID 18439425
- Yoneya T et al. (2001) Molecular cloning of delta-4, a new mouse and human Notch ligand. J Biochem. PMID 11134954
- Miyamoto Y et al. (2007) Dock6, a Dock-C subfamily guanine nucleotide exchanger, has the dual specificity for Rac1 and Cdc42 and regulates neurite outgrowth. Exp Cell Res. PMID 17196961